Pathway: Valine, leucine and isoleucine biosynthesis - Nonlabens marinus
KEGG pathway nmf00290
Organism: Nonlabens marinus (Prokaryotes > Bacteria > Bacteroidota > Nonlabens)
Derived from the reference map by orthology, which does not show that the pathway is active here.
Only part of this genome's gene assignments is listed here.
Class: Metabolism > Amino acid metabolism

[Reactions]
* 3-Methyl-2-oxobutanoic acid => L-Valine. L-Valine + H2O + NAD+ <=> 3-Methyl-2-oxobutanoic acid + Ammonia + NADH + H+ (R01434, EC 1.4.1.9). Catalysed by leucine dehydrogenase: NMS_1555.
* (S)-3-Methyl-2-oxopentanoic acid => L-Isoleucine. L-Isoleucine + NAD+ + H2O <=> (S)-3-Methyl-2-oxopentanoic acid + Ammonia + NADH + H+ (R02196, EC 1.4.1.9). Catalysed by leucine dehydrogenase: NMS_1555.
* L-Leucine <=> 4-Methyl-2-oxopentanoate. L-Leucine + H2O + NAD+ <=> 4-Methyl-2-oxopentanoate + Ammonia + NADH + H+ (R01088, EC 1.4.1.9). Catalysed by leucine dehydrogenase: NMS_1555.
